Protein biosynthesis > organelle machinery > mitochondrial ribosome biogenesis > large ribosomal subunit proteome > component uL10m or uL10c
Lotus japonicus, MapMan bin assignment (MapMan store resource 543)

Identifier: 17.6.1.2.8
Parent bin: Protein biosynthesis > organelle machinery > mitochondrial ribosome biogenesis > large ribosomal subunit proteome

Genes assigned to this bin (1):
- lotjagi4g1v0285600
